Organism: Cucumis sativus
Source: MapMan bin assignment (MapMan store resource 536)

Genes assigned to this bin (2):
- csav3_5g003970
- csav3_5g005910

MapMan bin: Carbohydrate metabolism > sucrose metabolism > degradation > invertase activities > vacuolar acid beta-fructofuranosidase (VIN)
Identifier: 3.1.4.1.2
Parent bin: Carbohydrate metabolism > sucrose metabolism > degradation > invertase activities
